Target: CLDN24
Organism: Homo sapiens
Evidence: text mining, prediction, high-throughput screens or automatic expansion of pathway diagrams; not curated as such by hand
Identifier: A6NM45
Protein name: Claudin-24

Text-mined or predicted regulation:
1. Transcription factors without a cited paper, each regulates transcription of CLDN24: CEBPA, ESR1, FOXA1, TFAP2C [PAZAR, DoRothEA confidence D]; ZNF584, ZNF766 [ReMap, DoRothEA confidence D]